Upstream protein: CDKL5
Organism: Homo sapiens
Modification: phosphorylation
Evidence: text mining, prediction, high-throughput screens or automatic expansion of pathway diagrams; not curated as such by hand; the effect may be indirect
Protein name: Cyclin-dependent kinase-like 5

Proteins and sites reported downstream:
DDX39A: Thr171 [PhosphoNetworks]
DGCR8: Ser35 [PhosphoNetworks]; Ser95 [PhosphoNetworks]; Ser109 [PhosphoNetworks]; Thr371 [PhosphoNetworks]; Ser377 [PhosphoNetworks]
EIF4A3: Thr163 [PhosphoNetworks]
MAPRE2: Ser223 [REACH; PMID 31438497]
NOL7: Ser133 [PhosphoNetworks]
PTBP1: Ser141 [PhosphoNetworks]
RPA1: Ser135 [PhosphoNetworks]; Thr191 [PhosphoNetworks]
RPS6KA2: Thr356 [PhosphoNetworks]; Ser360 [PhosphoNetworks]; Thr570 [PhosphoNetworks]
SSBP4: Ser342 [PhosphoNetworks]; Thr355 [PhosphoNetworks]